Pathway: Nitrogen metabolism - Nicotiana sylvestris (wood tobacco)
KEGG pathway nsy00910
Organism: Nicotiana sylvestris (wood tobacco) (Eukaryotes > Plants > Eudicots > Nightshade family)
Derived from the reference map by orthology, which does not show that the pathway is active here.
Class: Metabolism > Energy metabolism

Assimilatory nitrate reduction, nitrate => ammonia (module M00531, complete in this genome)
(1) Nitrate => Nitrite. Nitrite + NAD+ + H2O <=> Nitrate + NADH + H+ (R00794, EC 1.7.1.1, 1.7.1.2). Catalysed by nitrate reductase (NAD(P)H): 104210745, 104248549. Alternatively: Nitrite + NADP+ + H2O <=> Nitrate + NADPH + H+ (R00796, EC 1.7.1.2, 1.7.1.3). Catalysed by nitrate reductase (NAD(P)H): 104210745, 104248549.
(2) Nitrite => Ammonia. Ammonia + 2 H2O + 6 Oxidized ferredoxin <=> Nitrite + 6 Reduced ferredoxin + 6 H+ (R00790, EC 1.7.7.1). Catalysed by ferredoxin-nitrite reductase: 104226228, 104232141, 104237541.

Further reactions
* Ammonia => L-Glutamine. ATP + L-Glutamate + Ammonia <=> ADP + Orthophosphate + L-Glutamine (R00253, EC 6.3.1.2). Catalysed by glutamine synthetase: 104222867, 104223804, 104234161, 104246795.
* L-Glutamine => L-Glutamate. 2 L-Glutamate + 2 Oxidized ferredoxin <=> L-Glutamine + 2-Oxoglutarate + 2 Reduced ferredoxin + 2 H+ (R00021, EC 1.4.7.1). Catalysed by glutamate synthase (ferredoxin): 104241431.
* L-Glutamate <=> Ammonia. L-Glutamate + NAD+ + H2O <=> 2-Oxoglutarate + Ammonia + NADH + H+ (R00243, EC 1.4.1.3). Catalysed by glutamate dehydrogenase (NAD(P)+): 104210775, 104217259, 104218048, 104222367, 104246229.
* L-Glutamate <=> Ammonia. L-Glutamate + NADP+ + H2O <=> 2-Oxoglutarate + Ammonia + NADPH + H+ (R00248, EC 1.4.1.3, 1.4.1.4). Catalysed by glutamate dehydrogenase (NAD(P)+): 104210775, 104217259, 104218048, 104222367, 104246229; glutamate dehydrogenase (NADP+): 104236572.
* L-Glutamine => L-Glutamate. 2 L-Glutamate + NAD+ <=> L-Glutamine + 2-Oxoglutarate + NADH + H+ (R00093, EC 1.4.1.14). Catalysed by glutamate synthase (NADH): 104244568.
* CO2 => HCO3-. HCO3- + H+ <=> CO2 + H2O (R10092, EC 4.2.1.1). Catalysed by carbonic anhydrase: 104214422, 104219846, 104224455, 104231729, 104239615, 104243405, 104247023, 104249330; carbonic anhydrase: 104218502, 104221390, 104224966, 104226565, 104226643, 104231594, 104242650, 138882204.
* HCO3- + Cyanate => Carbamate. Cyanate + H+ + HCO3- <=> CO2 + Carbamate (R03546, EC 4.2.1.104). Catalysed by cyanate lyase: 104230366.
* Formamide => Ammonia + Formate. Formamide + H2O <=> Formate + Ammonia (R00524, EC 3.5.1.49). Catalysed by formamidase: 104246998.

Other genes on the map
* 104210628: high affinity nitrate transporter 2.7 [K02575]
* 104230571: high-affinity nitrate transporter 2.1-like [K02575]
* 104234849: high affinity nitrate transporter 2.4-like [K02575]
* 104238366: high affinity nitrate transporter 2.4-like [K02575]
* 104238367: high affinity nitrate transporter 2.4-like [K02575]
* 104242673: high affinity nitrate transporter 2.5 [K02575]
* 104243002: high affinity nitrate transporter 2.4-like [K02575]
* 104247847: high affinity nitrate transporter 2.4-like [K02575]

Modules complete in this genome
* Assimilatory nitrate reduction, nitrate => ammonia (M00531)
